Tricarboxylic acid cycle in Haloferax profundi

Class: Carbohydrate metabolism. Proteins placed by automatic annotation (unreviewed entries).

Sub-pathway: (S)-malate from fumarate
Step 1 of 1: fumarate hydratase (EC 4.2.1.2). Genes: aspA (AUR66_14655, A0A0W1SLI5)
  (S)-malate = fumarate + H2O [RHEA:12460]

Sub-pathway: isocitrate from oxaloacetate
Step 1 of 2: citrate synthase (unknown stereospecificity) (EC 2.3.3.16); citrate (Si)-synthase (EC 2.3.3.1). Genes: AUR66_09150 (A0A0W1SU64)
  oxaloacetate + acetyl-CoA + H2O = citrate + CoA + H(+) [RHEA:16845]

Sub-pathway: succinate from succinyl-CoA (ligase route)
Step 1 of 1: succinate--CoA ligase (ADP-forming) (EC 6.2.1.5); succinate--CoA ligase (GDP-forming) (EC 6.2.1.4). Genes: sucC (AUR66_12345, A0A0W1SP05)
  succinate + ATP + CoA = succinyl-CoA + ADP + phosphate [RHEA:17661]
  GTP + succinate + CoA = succinyl-CoA + GDP + phosphate [RHEA:22120]
